Pathway: Ribosome biogenesis in eukaryotes - Pseudomonas fortuita
KEGG pathway pfou03008
Organism: Pseudomonas fortuita (Prokaryotes > Bacteria > other Gammaproteobacteria > Pseudomonas)
Genes are placed on KEGG's reference pathway by orthology. The organism may not use every step.
Class: Genetic Information Processing > Translation

## Genes
rnc (OZ911_22970): (GenBank) ribonuclease III [K03685; EC 3.1.26.3]
orn (OZ911_26165): (GenBank) oligoribonuclease [K13288; EC 3.1.-.-]
OZ911_13210: PA4780 family RIO1-like protein kinase [K07178; EC 2.7.11.1]
